A KEGG organism pathway
Organism: Arthrobacter jinronghuae (Prokaryotes > Bacteria > Actinomycetota > Arthrobacter)
Genes are placed on KEGG's reference pathway by orthology. The organism may not use every step.
Only part of this genome's gene assignments is listed here.

## Reactions
- Benzoyl phosphate => Benzoate. Benzoyl phosphate + H2O <=> Benzoate + Orthophosphate (R01421, EC 3.6.1.7). Catalysed by acylphosphatase: N2K98_05285.
- Vanillate => 3,4-Dihydroxybenzoate. Vanillate + Tetrahydrofolate <=> 3,4-Dihydroxybenzoate + 5-Methyltetrahydrofolate (R10136, EC 2.1.1.341). Catalysed by vanillate/3-O-methylgallate O-demethylase: N2K98_03835, N2K98_03875.
- Phenol => Catechol. Phenol + Oxygen + NADPH + H+ <=> Catechol + NADP+ + H2O (R00815, EC 1.14.13.7). Catalysed by phenol 2-monooxygenase (NADPH): N2K98_16125.
- Crotonoyl-CoA => (S)-3-Hydroxybutanoyl-CoA. (S)-3-Hydroxybutanoyl-CoA <=> Crotonoyl-CoA + H2O (R03026, EC 4.2.1.17). Catalysed by enoyl-CoA hydratase: N2K98_11975.
- Benzamide => Benzoate. Benzamide + H2O <=> Benzoate + Ammonia (R05590, EC 3.5.1.4). Catalysed by amidase: N2K98_00370.
- 3-O-Methylgallate => Gallate. 3-O-Methylgallate + Tetrahydrofolate <=> Gallate + 5-Methyltetrahydrofolate (R09271, EC 2.1.1.341). Catalysed by vanillate/3-O-methylgallate O-demethylase: N2K98_03835, N2K98_03875.

This pathway is Aminobenzoate degradation - Arthrobacter jinronghuae.
KEGG pathway ajr00627
Class: Metabolism > Xenobiotics biodegradation and metabolism
